Organism: Plantibacter sp. PA-3-X8, genome GCF_003856975.1 (Actinomycetota); 7 of 9 orthologous groups of one pathway present.

- NadB, Aspartate oxidase (COG0029; EC 1.4.3.16): EAO79_RS10975 (WP_124769000.1, 541 aa)
- NadA, Quinolinate synthase (COG0379; EC 2.5.1.72): EAO79_RS10980 (WP_124769001.1, 435 aa)
- NadC, Nicotinate-nucleotide pyrophosphorylase (COG0157; EC 2.4.2.19): EAO79_RS10970 (WP_124768999.1, 283 aa)
- PncB, Nicotinate phosphoribosyltransferase (COG1488; EC 6.3.4.21): EAO79_RS11335 (WP_079705576.1, 442 aa)
- NadD, Nicotinate mononucleotide adenylyltransferase (COG1057; EC 2.7.7.18): EAO79_RS12585 (WP_079705729.1, 225 aa)
- NadE, NAD+ synthase (COG0171; EC 6.3.1.5): EAO79_RS12310 (WP_124769163.1, 273 aa)
- PncC, Nicotinamide mononucleotide deamidase (COG1546; EC 3.5.1.42): EAO79_RS10730 (WP_241160853.1, 206 aa), EAO79_RS15440 (WP_079707087.1, 171 aa)
Not found in this genome: NadR (COG1056), NadR3 (COG3172)

Pathway or system: NAD biosynthesis.
